# FoxO signaling pathway - Rhopalosiphum maidis (corn leaf aphid)
KEGG pathway rmd04068
Organism: Rhopalosiphum maidis (corn leaf aphid) (Eukaryotes > Animals > Insects > other Insecta)
Genes are placed on KEGG's reference pathway by orthology. The organism may not use every step.
Class: Environmental Information Processing > Signal transduction

[Interactions and regulation (reference wiring, genes placed by orthology)]
- babo activates 113559507 [SMAD3].
- ADP activates 113547903 [STK11].
- 113547903 [STK11] activates AMPKalpha/alc/SNF4Agamma and 113550905 [FOXO3] by phosphorylation.
- AMPKalpha/alc/SNF4Agamma activates 113550905 [FOXO3] by phosphorylation.
- AMP activates 113547903 [STK11].
- 113551348 [SMAD4]/113554935 [SMAD4] activates 113559507 [SMAD3].
- bsk activates 113550905 [FOXO3] by phosphorylation.
- nmo inhibits 113550905 [FOXO3] by phosphorylation.
- homer indirectly activates Pi3K92E/113553291 [PIK3R1_2_3].
- Pi3K92E/113553291 [PIK3R1_2_3] activates Phosphatidylinositol-3,4,5-trisphosphate.
- Phosphatidylinositol-3,4,5-trisphosphate activates Pdk1.
- Pdk1 activates Akt and 113550454 [SGK3] by phosphorylation.
- 113550454 [SGK3] inhibits 113550905 [FOXO3] by phosphorylation.
- Akt inhibits 113550905 [FOXO3] by phosphorylation.
- chico activates Pi3K92E/113553291 [PIK3R1_2_3].
- Pten inhibits Phosphatidylinositol-3,4,5-trisphosphate by dephosphorylation.
- 113548140 [P38] activates 113550905 [FOXO3] by phosphorylation.
- 113548928 [CDK2] inhibits 113550905 [FOXO3] by phosphorylation.
- Art1 activates 113550905 [FOXO3] by methylation.
- Usp7 inhibits 113550905 [FOXO3].
- 113550905 [FOXO3] induces expression of CycB/CycB3, 113556608 [CCND2]/113552279 [CCND2], SAK/113556878 [PLK1]/113553222 [PLK1], 113560646 [BNIP3]/113549112 [BNIP3], 113554076 [ATG12], Atg8a, 113550242 [katE], Sod2, tefu, 113558901 [pckA] and 113561173 [FBXO25_32].
- Egfr activates drk.
- drk activates 113548089 [SOS]/113552274 [SOS].
- 113548089 [SOS]/113552274 [SOS] activates Ras85D.
- Ras85D activates 113549510 [BRAF].
- 113549510 [BRAF] activates Dsor1 by phosphorylation.
- Dsor1 activates rl by phosphorylation.
- rl inhibits 113550905 [FOXO3] by phosphorylation.

[Genes]
- babo (113550486): TGF-beta receptor type-1 isoform X1 [K04674; EC 2.7.11.30]
- 113551348: mothers against decapentaplegic homolog 4-like [K04501]
- 113554935: mothers against decapentaplegic homolog 4-like isoform X1 [K04501]
- 113559507: mothers against decapentaplegic homolog 3-like [K23605]
- 113547903: serine/threonine-protein kinase STK11-like [K07298; EC 2.7.11.1]
- AMPKalpha (113551661): 5'-AMP-activated protein kinase catalytic subunit alpha-2 [K07198; EC 2.7.11.31]
- alc (113551221): 5'-AMP-activated protein kinase subunit beta-1 [K07199]
- SNF4Agamma (113549878): 5'-AMP-activated protein kinase subunit gamma isoform X1 [K07200]
- nmo (113554977): serine/threonine-protein kinase NLK [K04468; EC 2.7.11.24]
- Skp2 (113548937): S-phase kinase-associated protein 2 [K03875]
- 113549656: E3 ubiquitin-protein ligase Mdm2-like [K06643; EC 2.3.2.27]
- 113559283: histone acetyltransferase p300-like [K04498; EC 2.3.1.48]
- Sirt1 (113556630): NAD-dependent protein deacetylase sirtuin-1 isoform X1 [K11411; EC 2.3.1.286]
- Usp7 (113548661): ubiquitin carboxyl-terminal hydrolase 7 isoform X1 [K11838; EC 3.4.19.12]
- bsk (113556940): stress-activated protein kinase JNK isoform X1 [K04440; EC 2.7.11.24]
- 113560211: bombyxin B-8-like [K05459]
- 113558876: uncharacterized protein LOC113558876 isoform X1 [K05459]
- 113557434: uncharacterized protein LOC113557434 [K05459]
- 113559997: insulin-like growth factor I [K05459]
- 113558495: insulin-like [K04526]
- chico (113547937): insulin receptor substrate 1 [K16172]
- Pi3K92E (113551287): phosphatidylinositol 4,5-bisphosphate 3-kinase catalytic subunit delta isoform [K00922; EC 2.7.1.153]
- 113553291: phosphatidylinositol 3-kinase regulatory subunit alpha-like [K02649]
- Pdk1 (113549217): 3-phosphoinositide-dependent protein kinase 1 isoform X1 [K06276; EC 2.7.11.1]
- Pten (113555800): phosphatidylinositol 3,4,5-trisphosphate 3-phosphatase and dual-specificity protein phosphatase PTEN isoform X1 [K01110; EC 3.1.3.16, 3.1.3.48, 3.1.3.67]
- Akt (113551688): RAC serine/threonine-protein kinase [K04456; EC 2.7.11.1]
- 113550454: serine/threonine-protein kinase Sgk2-like [K13304; EC 2.7.11.1]
- 113550905: forkhead box protein O-like [K09408]
- homer (113560791): homer protein homolog 2 [K15010]
- Egfr (113550916): epidermal growth factor receptor isoform X1 [K04361; EC 2.7.10.1]
- drk (113551873): protein enhancer of sevenless 2B [K04364]
- 113548089: protein son of sevenless-like [K03099]
- 113552274: uncharacterized protein LOC113552274 [K03099]
- Ras85D (113559085): GTPase HRas [K07827]
- 113549510: raf homolog serine/threonine-protein kinase Raf isoform X1 [K04365; EC 2.7.11.1]
- Dsor1 (113560464): dual specificity mitogen-activated protein kinase kinase dSOR1 [K04368; EC 2.7.12.2]
- rl (113551251): mitogen-activated protein kinase 1 [K04371; EC 2.7.11.24]
- 113548140: mitogen-activated protein kinase p38b-like isoform X1 [K04441; EC 2.7.11.24]
- 113548928: cyclin-dependent kinase 2-like [K02206; EC 2.7.11.22]
- Art1 (113555821): protein arginine N-methyltransferase 1 [K11434; EC 2.1.1.319]
- 113552181: fork head domain transcription factor slp1-like [K09385]
- CycB (113561319): G2/mitotic-specific cyclin-B [K21770]
- CycB3 (113557331): LOW QUALITY PROTEIN: G2/mitotic-specific cyclin-B3 [K21771]
- 113556608: G1/S-specific cyclin-D2-like [K10151]
- 113552279: G1/S-specific cyclin-D2-like isoform X1 [K10151]
- 113556878: serine/threonine-protein kinase polo-like [K06631; EC 2.7.11.21]
- 113553222: serine/threonine-protein kinase PLK1-like [K06631; EC 2.7.11.21]
- SAK (113551612): serine/threonine-protein kinase PLK4 [K08863; EC 2.7.11.21]
- 113560646: BCL2/adenovirus E1B 19 kDa protein-interacting protein 3-like [K15464]
- 113549112: uncharacterized protein LOC113549112 [K15464]
- 113554076: ubiquitin-like protein ATG12 [K08336]
- Atg8a (113553101): gamma-aminobutyric acid receptor-associated protein [K08341]
- 113550242: catalase isoform X1 [K03781; EC 1.11.1.6]
- Sod2 (113549642): superoxide dismutase [Mn], mitochondrial [K04564; EC 1.15.1.1]
- tefu (113551183): serine-protein kinase ATM isoform X1 [K04728; EC 2.7.11.1]
- 113558901: phosphoenolpyruvate carboxykinase [GTP]-like [K01596; EC 4.1.1.32]
- 113561173: F-box only protein 32 isoform X1 [K10305]
